L-phenylalanine biosynthesis in Niastella yeongjuensis

Class: Amino-acid biosynthesis. Proteins placed by automatic annotation (unreviewed entries).

Sub-pathway: phenylpyruvate from prephenate
Step 1 of 1: prephenate dehydratase (EC 4.2.1.51). Genes: A4H97_13605 (A0A1V9EB54)
  prephenate + H(+) = 3-phenylpyruvate + CO2 + H2O [RHEA:21648]
